A KEGG organism pathway
Organism: Hypericibacter terrae (Prokaryotes > Bacteria > Alphaproteobacteria > Hypericibacter)
Projected from a reference pathway through KEGG orthologs, so not all of it need apply to this organism.

Interactions and regulation (reference wiring, genes placed by orthology):
* Key: -> activation, -| inhibition, => induced expression, =| repressed expression, --- binding, -+- dissociation, ..> indirect effect, -/- lost interaction, ... state change.
* FRZ44_53300 [acrA] group (FRZ44_53300 [acrA], FRZ44_35100 [acrA], FRZ44_06170 [acrA], FRZ44_19430 [acrA]) --- bpeB group (bpeB, FRZ44_53290 [acrB], FRZ44_19420 [acrB], FRZ44_35090 [acrB])
* the complex of FRZ44_53300 [acrA] group + bpeB group --- FRZ44_40360 [tolC]
* lpxA -> KDO2-lipid A

Genes:
* FRZ44_14700: N-acetylmuramoyl-L-alanine amidase [K01448; EC 3.5.1.28]
* FRZ44_39980: serine protease [K04771; EC 3.4.21.107]
* FRZ44_11920: serine protease [K04771; EC 3.4.21.107]
* FRZ44_53300: MexH family multidrug efflux RND transporter periplasmic adaptor subunit [K03585]
* FRZ44_35100: hemolysin D [K03585]
* FRZ44_06170: hemolysin D [K03585]
* FRZ44_19430: MexH family multidrug efflux RND transporter periplasmic adaptor subunit [K03585]
* FRZ44_53290: acriflavin resistance protein [K18138]
* bpeB (FRZ44_06160): RND family acriflavine resistance protein [K18138]
* FRZ44_19420: acriflavine resistance protein B [K18138]
* FRZ44_35090: transporter [K18138]
* FRZ44_40360: type I secretion protein TolC [K12340]
* lpxA (FRZ44_24590): acyl-[acyl-carrier-protein]--UDP-N-acetylglucosamine O-acyltransferase [K00677; EC 2.3.1.129]

Name of this pathway: Cationic antimicrobial peptide (CAMP) resistance - Hypericibacter terrae
KEGG pathway htq01503
Class: Human Diseases > Drug resistance: antimicrobial

Cationic antimicrobial peptides (CAMPs) play an important role in host defense against microbial infection and are key components of the innate immune response. These are found among all classes of life ranging from prokaryotes to humans. In addition to the natural peptides, thousands of synthetic variants have been produced. CAMPs weaken the integrity of the bacterial inner and outer membranes and subsequently kill bacterial cells. On the other hand, bacteria have developed a number of mechanisms against CAMPs. These resistance mechanisms include decreased affinity to CAMPs by substitution of anionic cell surface constituents with cationic molecules; biosynthesis and crosslinking of cell envelope components; external trapping mechanisms that bind or neutralize the CAMPs by direct secretion of proteins, or the release of CAMPs binding molecules from the host cell surface; membrane efflux pumps; and production of peptidases.

Related pathways:
* Amino sugar and nucleotide sugar metabolism; Lipopolysaccharide biosynthesis; Two-component system
